A KEGG organism pathway
Organism: Corynebacterium ureicelerivorans (Prokaryotes > Bacteria > Actinomycetota > Corynebacterium)
Derived from the reference map by orthology, which does not show that the pathway is active here.

Interactions and regulation (reference wiring, genes placed by orthology)
- CUREI_04155 [luxS] is linked to R-THMF (relation type not given).

Genes
- CUREI_04155: S-ribosylhomocysteine lyase [K07173; EC 4.4.1.21]
- CUREI_11280: anthranilate synthase [K01657; EC 4.1.3.27]
- CUREI_11285: anthranilate synthase component II [K01658; EC 4.1.3.27]
- CUREI_07990: phospho-2-dehydro-3-deoxyheptonate aldolase [K01626; EC 2.5.1.54]
- CUREI_02110: ABC transporter substrate-binding protein [K02055]
- CUREI_02105: hypothetical protein [K02054]
- CUREI_02095: spermidine/putrescine ABC transporter ATP-binding protein [K02052]
- CUREI_00990: long-chain fatty acid--CoA ligase [K01897; EC 6.2.1.3]
- CUREI_00995: long-chain fatty acid--CoA ligase [K01897; EC 6.2.1.3]
- CUREI_08645: long-chain fatty acid--CoA ligase [K01897; EC 6.2.1.3]
- CUREI_00735: Crp/Fnr family transcriptional regulator [K10914]
- CUREI_06490: 5-amino-6-(5-phosphoribosylamino)uracil reductase [K11752; EC 3.5.4.26, 1.1.1.193]
- CUREI_02845: membrane protein [K09936]
- CUREI_08320: membrane protein [K09936]
- CUREI_01955: ABC transporter substrate-binding protein [K02035]
- CUREI_06730: peptide ABC transporter [K02035]
- CUREI_08700: peptide ABC transporter substrate-binding protein [K02035]
- CUREI_08705: ABC transporter permease [K02033]
- CUREI_08710: peptide ABC transporter permease [K02034]
- CUREI_01970: ABC transporter ATP-binding protein [K02031]
- CUREI_08715: ABC transporter ATP-binding protein [K02031]
- CUREI_11400: preprotein translocase subunit YidC [K03217]
- CUREI_01455: preprotein translocase subunit SecE [K03073]
- CUREI_06430: preprotein translocase subunit SecG [K03075]
- CUREI_01725: preprotein translocase subunit SecY [K03076]
- CUREI_02460: preprotein translocase subunit SecA [K03070; EC 7.4.2.8]
- secA (CUREI_05930): preprotein translocase subunit SecA [K03070; EC 7.4.2.8]
- CUREI_07585: cell division protein FtsY [K03110]
- CUREI_07580: signal recognition particle [K03106; EC 3.6.5.4]
- CUREI_01300: bacitracin ABC transporter ATP-binding protein [K20490]

This pathway is Quorum sensing - Corynebacterium ureicelerivorans.
KEGG pathway cuv02024
Class: Cellular Processes > Cellular community - prokaryotes
